# Various types of N-glycan biosynthesis - Podospora anserina
KEGG pathway pan00513
Organism: Podospora anserina (Eukaryotes > Fungi > Ascomycetes > Sordariomycetes)
Genes are placed on KEGG's reference pathway by orthology. The organism may not use every step.
Class: Metabolism > Glycan biosynthesis and metabolism

## N-glycan biosynthesis, high-mannose type (module M00074, partly present)
1. (Glc)2 (GlcNAc)2 (Man)9 (Asn)1 => (Glc)1 (GlcNAc)2 (Man)9 (Asn)1. H2O + G00171 <=> D-Glucose + G00010 (R05980, EC 3.2.1.207). Catalysed by mannosyl-oligosaccharide alpha-1,3-glucosidase: PODANSg8745.
2. (Glc)1 (GlcNAc)2 (Man)9 (Asn)1 => (GlcNAc)2 (Man)9 (Asn)1. H2O + G00010 <=> D-Glucose + G00011 (R05981, EC 3.2.1.207). Catalysed by mannosyl-oligosaccharide alpha-1,3-glucosidase: PODANSg8745.
3. (GlcNAc)2 (Man)9 (Asn)1 => (GlcNAc)2 (Man)8 (Asn)1. H2O + G00011 <=> D-Mannose + G10694 (R06722, EC 3.2.1.209). Catalysed by endoplasmic reticulum Man9GlcNAc2 1,2-alpha-mannosidase: PODANSg09987.
4. (GlcNAc)2 (Man)8 (Asn)1 => (GlcNAc)2 (Man)5 (Asn)1. G10694 + 3 H2O <=> G00012 + 3 D-Mannose (R12479, EC 3.2.1.113). Catalysed by mannosyl-oligosaccharide alpha-1,2-mannosidase: PODANSg1779, PODANSg7492, PODANSg141, PODANSg2866, PODANSg3045, PODANSg5848, PODANSg8293.
5. (GlcNAc)2 (Man)5 (Asn)1 => (GlcNAc)2 (Man)9 (Asn)1. GDP-D-mannose + G10694 <=> GDP + G01813 (R08599, EC 2.4.1.232). Catalysed by alpha 1,6-mannosyltransferase: PODANSg3939.

## Further reactions
  (Glc)3 (GlcNAc)2 (Man)9 (PP-Dol)1 + Protein asparagine => Dolichyl diphosphate + (Glc)3 (GlcNAc)2 (Man)9 (Asn)1. Protein asparagine + G00008 <=> Dolichyl diphosphate + G00009 (R05976, EC 2.4.99.18). Catalysed by dolichyl-diphosphooligosaccharide---protein glycosyltransferase subunit 4: PODANSg6715; dolichyl-diphosphooligosaccharide---protein glycosyltransferase: PODANSg2068; dolichyl-diphosphooligosaccharide---protein glycosyltransferase subunit 1 (ribophorin I): PODANSg10150; dolichyl-diphosphooligosaccharide---protein glycosyltransferase subunit 2 (ribophorin II): PODANSg09454; dolichyl-diphosphooligosaccharide---protein glycosyltransferase subunit DAD1/OST2: PODANSg5765; dolichyl-diphosphooligosaccharide---protein glycosyltransferase subunit 3/6: PODANSg912; dolichyl-diphosphooligosaccharide---protein glycosyltransferase subunit DDOST/WBP1: PODANSg2020.
  UDP-N-acetyl-D-glucosamine + N-Acetyl-D-glucosaminyldiphosphodolichol <=> UDP + N,N'-Chitobiosyldiphosphodolichol (R05970, EC 2.4.1.141). Catalysed by beta-1,4-N-acetylglucosaminyltransferase: PODANSg934; beta-1,4-N-acetylglucosaminyltransferase: PODANSg6469.
  GDP-D-mannose + N,N'-Chitobiosyldiphosphodolichol <=> GDP + G00003 (R05972, EC 2.4.1.142). Catalysed by beta-1,4-mannosyltransferase: PODANS72p130.
  GDP-D-mannose + G00003 <=> GDP + G00004 (R05973, EC 2.4.1.132). Catalysed by alpha-1,3/alpha-1,6-mannosyltransferase: PODANSg6988.
  G00005 + GDP-D-mannose <=> G10526 + GDP (R06127, EC 2.4.1.131). Catalysed by alpha-1,2-mannosyltransferase: PODANSg6768.
  G10526 + GDP-D-mannose <=> G00006 + GDP (R06128, EC 2.4.1.131). Catalysed by alpha-1,2-mannosyltransferase: PODANSg6768.
  GDP-D-mannose + G00004 <=> GDP + G00005 (R06238, EC 2.4.1.257). Catalysed by alpha-1,3/alpha-1,6-mannosyltransferase: PODANSg6988.
  Dolichyl phosphate D-mannose + G00006 <=> Dolichyl phosphate + G10595 (R06258, EC 2.4.1.258). Catalysed by alpha-1,3-mannosyltransferase: PODANS72p038.
  Dolichyl phosphate D-mannose + G10596 <=> Dolichyl phosphate + G10597 (R06260, EC 2.4.1.260). Catalysed by alpha-1,6-mannosyltransferase: PODANSg09956.
  Dolichyl phosphate D-mannose + G10597 <=> Dolichyl phosphate + G00007 (R06261, EC 2.4.1.261). Catalysed by alpha-1,2-mannosyltransferase: PODANSg7608.

## Interactions and regulation (reference wiring, genes placed by orthology)
  Key: -> activation, -| inhibition, => induced expression, =| repressed expression, --- binding, -+- dissociation, ..> indirect effect, -/- lost interaction, ... state change.
  PODANSg09987 [MAN1B] is linked to PODANSg1779 [MAN1A_C] group (PODANSg1779 [MAN1A_C], PODANSg7492 [MAN1A_C], PODANSg141 [MAN1A_C], PODANSg2866 [MAN1A_C], PODANSg3045 [MAN1A_C], PODANSg5848 [MAN1A_C], PODANSg8293 [MAN1A_C]) (relation type not given)

## Other genes on the map
  PODANSg5619: hypothetical protein [K05529; EC 2.4.1.232]
  PODANSg5925: hypothetical protein [K05531; EC 2.4.1.-]
  PODANSg6634: hypothetical protein [K05532; EC 2.4.1.-]
  PODANSg7329: hypothetical protein [K05533; EC 2.4.1.-]
  PODANSg5649: hypothetical protein [K12373; EC 3.2.1.52]

## Modules complete in this genome
  N-glycosylation by oligosaccharyltransferase (M00072)
